Organism: Triticum dicoccoides
Source: MapMan bin assignment (PLAZA 5.0)

Genes assigned to this bin (14):
LOC119325766 LOC119352293 LOC119366569 TRIDC1BG066810 TRIDC3AG026230 TRIDC3BG044940 TRIDC4AG024820 TRIDC4BG024050 TRIDC5AG025270 TRIDC5AG033490 TRIDC5AG057220 TRIDC6AG022840 TRIDC6AG031540 TRIDC7BG057130

MapMan bin: Cellular respiration > oxidative phosphorylation > ATP synthase complex > membrane MF0 subcomplex > subunit c
Identifier: 2.4.6.1.3
Parent bin: Cellular respiration > oxidative phosphorylation > ATP synthase complex > membrane MF0 subcomplex
